Organism: Ectothiorhodospira haloalkaliphila. Proteins placed by automatic annotation (unreviewed entries).

Member: phosphoenolpyruvate carboxykinase (GTP) (EC 4.1.1.32). Genes: pckG (M911_08720, W8KHH0)
  oxaloacetate + GTP = phosphoenolpyruvate + GDP + CO2 [RHEA:10388]
Member: pyruvate, water dikinase (EC 2.7.9.2). Genes: M911_14855 (W8KM36)
  pyruvate + ATP + H2O = phosphoenolpyruvate + AMP + phosphate + 2 H(+) [RHEA:11364]
Member: glucose-6-phosphate isomerase (EC 5.3.1.9). Genes: pgi (M911_03680, W8KGX6)
  alpha-D-glucose 6-phosphate = beta-D-fructose 6-phosphate [RHEA:11816]
Member: triose-phosphate isomerase (EC 5.3.1.1). Genes: tpiA (M911_04510, W8KFL1)
  D-glyceraldehyde 3-phosphate = dihydroxyacetone phosphate [RHEA:18585]
Member: phosphoenolpyruvate carboxykinase (ATP) (EC 4.1.1.49). Genes: pckA (M911_10910, W8KIG8)
  oxaloacetate + ATP = phosphoenolpyruvate + ADP + CO2 [RHEA:18617]

Pathway: gluconeogenesis (carbohydrate biosynthesis) in Ectothiorhodospira haloalkaliphila.
